Coenzyme F420 biosynthesis in Candidatus Methanomethylophilus alvi Mx1201

Class: Cofactor biosynthesis. Proteins placed by automatic annotation (unreviewed entries).

Other members. Genes: MMALV_02300 (M9S9F0)
